Organism: Gallus gallus

Inferred computationally, by protein orthology, from the curated human pathway; names of forms and residue numbers follow that pathway's proteins.

Steps, following the curated links (steps without a link are placed after those that make their inputs):

(1) OPN1LW binds 11cRAL
Inputs: OPN1LW [photoreceptor disc membrane] + 11cRAL [cytosol]
Outputs: H2O [cytosol] + 11cRAL-OPN1LW [photoreceptor disc membrane]
Where:
  11cRAL = 11-cis-retinal
  11cRAL-OPN1LW: with N6-(11-cis)-retinylidene-L-lysine
Evidence (PubMed): 3485310, 2937147, 19720651, 1742276
Next: step 3

(2) OPN1MW binds 11cRAL
Inputs: OPN1LW [photoreceptor disc membrane] + 11cRAL [cytosol]
Outputs: H2O [cytosol] + 11cRAL-OPN1LW [photoreceptor disc membrane]
Evidence (PubMed): 3485310, 2937147, 19720651, 1742276
Next: step 3

(3) Photons induce isomerisation of 11c-retinyl to at-retinyl
Inputs: Photon [extracellular region] + 11cRAL-OPN1LW [photoreceptor disc membrane]
Outputs: at-retinyl-OPN1LW [photoreceptor disc membrane]
Where:
  at-retinyl-OPN1LW: with N6-3,4-didehydroretinylidene-L-lysine
Evidence (PubMed): 1925597, 12177057, 17289671
Next: step 4

(4) at-retinyl is hydrolysed from R* to release atRAL
Inputs: H2O [cytosol] + at-retinyl-OPN1LW [photoreceptor disc membrane]
Outputs: OPN1LW [photoreceptor disc membrane] + atRAL [cytosol]
Where:
  atRAL = all-trans-retinal
Evidence (PubMed): 4772407
Next: step 5

(5) atRAL is reduced to atROL
Inputs: NADPH + H+ + atRAL
Outputs: NADP+ + atROL
Takes place in: cytosol
Catalysed by: DHRS3 [photoreceptor outer segment membrane], all-trans-retinol dehydrogenase (NADP+) activity (EC 1.1.1.300)
Where:
  atROL = all-trans-retinol
Evidence (PubMed): 9705317
Next: step 6

(6) RBP3 regulates atROL taken up by Muller cells
Inputs: atROL
Outputs: atROL
Takes place in: cytosol
Catalysed by: GDF2 [extracellular region], retinoid binding
Evidence (PubMed): 3170584, 17222825, 2303470
Follows, from another pathway: RDH12 reduces atRAL to atROL
Next: step 7

(7) RLBP1 binds atROL to form RLBP1:atROL
Inputs: atROL + RLBP1
Outputs: RLBP1:atROL
Takes place in: cytosol
Where:
  RLBP1:atROL = complex of atROL, RLBP1
Evidence (PubMed): 16128572, 19846785, 12367507, 9541407

(8) AWAT2 transfers PALM to 11cROL forming 11cRPALM
Inputs: PALM-CoA + RLBP1:11cROL
Outputs: RLBP1:11cRPALM + CoA-SH
Takes place in: cytosol
Catalysed by: AWAT1(1-333) [endoplasmic reticulum membrane], retinol O-fatty-acyltransferase activity (EC 2.3.1.76)
Where:
  PALM-CoA = palmitoyl-CoA(4-)
  RLBP1:11cROL = complex of RLBP1, 11cROL
  11cROL = 11-cis-retinol
  RLBP1:11cRPALM = complex of RLBP1, 11cRPALM
  11cRPALM = 11-cis-retinyl palmitate
  CoA-SH = coenzyme A(4-)
Evidence (PubMed): 28096191, 24799687, 16106050

(9) 11cROL translocates from Muller cells to cone photoreceptor cells
Inputs: 11cROL
Outputs: 11cROL
Takes place in: cytosol
Catalysed by: GDF2 [extracellular region], retinoid binding
Evidence (PubMed): 3170584, 17222825, 2542268

Members (5): AWAT1, DHRS3, GDF2, OPN1LW, RLBP1

Pathway: The retinoid cycle in cones (daylight vision)
Reactome R-GGA-2187335; GO: retinoid metabolic process (GO:0001523)

Part of: Visual phototransduction

Evidence (PubMed): 21111842, 22074927, 22074928, 15384919